Ppolonicum (Penicillium-GEMs): genome-scale metabolic model of Penicillium polonicum

The model has 2537 reactions, 3017 metabolites and 1752 genes. Metabolites by compartment: CCO-CYTOSOL 2503, CCO-MIT-LUM 196, CCO-PERI-BAC 144, CCO-EXTRACELLULAR 82, CCO-IN 19, CCO-RGH-ER-LUM 17, CCO-BOUNDARY 13, CCO-OUT 11, CCO-MIT-IMEM 7, CCO-PEROX-MEM 6, CCO-PEROX-LUM 6, CCO-PM-BAC-NEG 6, CCO-OUT-CCO-IN 4, CCO-CHLOR-STR 1, CCO-GOLGI-LUM 1, unstated 1.
The model file names no subsystems; reactions are grouped by the subsystem or pathway that their identifiers have in BiGG, VMH, KEGG or MetaCyc, so a group may be only a fragment of its pathway.

Subsystems (reactions, genes):
- Reactions with no subsystem: 1000, 755
- Transport: 154, 138
- superpathway of chorismate metabolism: 26, 23
- Transport, plasma membrane: 22, 0
- superpathway of purine nucleotides de novo biosynthesis II: 20, 13
- tRNA charging: 16, 19
- superpathway of ergosterol biosynthesis I: 16, 21
- Purine metabolism: 14, 22
- superpathway of branched chain amino acid biosynthesis: 12, 12
- superpathway of fatty acid biosynthesis II (plant): 10, 6
- homolactic fermentation: 10, 10
- Formation of biomass: 10, 0
- versicolorin B biosynthesis: 9, 11
- L-histidine biosynthesis: 9, 5
- stipitatate biosynthesis: 8, 4
- flavin biosynthesis II (archaea): 8, 3
- L-arginine biosynthesis I (via L-ornithine): 8, 10
- NAD de novo biosynthesis II (from tryptophan): 8, 8
- colanic acid building blocks biosynthesis: 8, 7
- superpathway of histidine, purine, and pyrimidine biosynthesis: 8, 10
- Pyrimidine metabolism: 8, 8
- anditomin biosynthesis: 8, 16
- Calvin-Benson-Bassham cycle: 8, 7
- adenosylcobalamin biosynthesis II (aerobic): 8, 6
- tRNA methylation (yeast): 8, 9
- ergotamine biosynthesis: 7, 20
- (8E,10E)-dodeca-8,10-dienol biosynthesis: 7, 8
- Phenylalanine metabolism: 7, 11
- L-lysine biosynthesis IV: 7, 5
- bassianin and desmethylbassianin biosynthesis: 6, 2
- superpathway of pentose and pentitol degradation: 6, 7
- palmitate biosynthesis I (animals and fungi): 6, 1
- echinocandin B biosynthesis: 6, 1
- detoxification of reactive carbonyls in chloroplasts: 6, 4
- superpathway of phospholipid biosynthesis II (plants): 6, 6
- 2,5-xylenol and 3,5-xylenol degradation: 6, 9
- noradrenaline and adrenaline degradation: 6, 4
- (1'S,5'S)-averufin biosynthesis: 6, 5
- Cysteine and methionine metabolism: 6, 10
- Ac/N-end rule pathway: 6, 2
- L-leucine degradation I: 5, 13
- cholesterol biosynthesis II (via 24,25-dihydrolanosterol): 5, 5
- fatty acid salvage: 5, 9
- paspaline biosynthesis: 5, 3
- 8-O-methylfusarubin biosynthesis: 5, 6
- hydroxylated fatty acid biosynthesis (plants): 5, 3
- N10-formyl-tetrahydrofolate biosynthesis: 5, 5
- ubiquinol-6 bypass biosynthesis (eukaryotic): 5, 1
- very long chain fatty acid biosynthesis II: 5, 2
- superpathway of allantoin degradation in yeast: 5, 5
- tryptoquialanine biosynthesis: 5, 8
- superpathway of phospholipid biosynthesis I (bacteria): 5, 4
- pyrimidine deoxyribonucleotides de novo biosynthesis III: 5, 3
- viridicatumtoxin biosynthesis: 5, 7
- Glycine, serine and threonine metabolism: 5, 7
- calonectrin biosynthesis: 5, 9
- citreoisocoumarin and bikisocoumarin biosynthesis: 4, 1
- stellatic acid biosynthesis: 4, 0
- [2Fe-2S] iron-sulfur cluster biosynthesis: 4, 4
- purine deoxyribonucleosides degradation I: 4, 2
- trans-4-hydroxy-L-proline degradation I: 4, 8
- fatty acid beta-oxidation I: 4, 5
- gliotoxin biosynthesis: 4, 4
- sphingolipid recycling and degradation (yeast): 4, 2
- protein ubiquitination: 4, 3
- L-valine degradation I: 4, 5
- cannabinoid biosynthesis: 4, 2
- 10-cis-heptadecenoyl-CoA degradation (yeast): 4, 3
- coenzyme A biosynthesis I (prokaryotic): 4, 1
- cyanidin diglucoside biosynthesis (acyl-glucose dependent): 4, 1
- fusarin C biosynthesis: 4, 3
- L-rhamnose degradation II: 4, 8
- bikaverin biosynthesis: 4, 3
- chlorinated phenols degradation: 4, 3
- ubiquinol-6 biosynthesis from 4-aminobenzoate (yeast): 4, 3
- pyridoxal 5'-phosphate salvage I: 4, 2
- L-isoleucine degradation I: 4, 5
- purine deoxyribonucleosides salvage: 4, 2
- purine nucleobases degradation I (anaerobic): 4, 4
- superpathway of purines degradation in plants: 4, 3
- sterol:steryl ester interconversion (yeast): 4, 2
- brassicicene C biosynthesis: 4, 5
- fusaridione A biosynthesis: 3, 4
- gliotoxin inactivation: 3, 1
- alkane oxidation: 3, 7
- superpathway of mycolate biosynthesis: 3, 1
- apicidin biosynthesis: 3, 5
- 3-phosphoinositide biosynthesis: 3, 4
- Fatty acid elongation: 3, 3
- fumigaclavine biosynthesis: 3, 5
- O-antigen building blocks biosynthesis (E. coli): 3, 3
- pterocarpan phytoalexins modification (maackiain, medicarpin, pisatin, phaseollin): 3, 3
- xyloglucan degradation II (exoglucanase): 3, 1
- 3-phosphoinositide degradation: 3, 3
- pyridine nucleotide cycling (plants): 3, 3
- Pyruvate metabolism: 3, 4
- Fructose and mannose metabolism: 3, 3
- superpathway of glycol metabolism and degradation: 3, 3
- formaldehyde oxidation II (glutathione-dependent): 3, 3
- uracil degradation I (reductive): 3, 4
- lipoate biosynthesis and incorporation (yeast): 3, 1
- L-lysine biosynthesis I: 3, 3
- griseofulvin biosynthesis: 3, 5
- fatty acid alpha-oxidation II: 3, 6
- Aminobenzoate degradation: 3, 3
- aurofusarin biosynthesis: 3, 2
- Propanoate metabolism: 3, 2
- sphingolipid biosynthesis (plants): 3, 3
- fumitremorgin C biosynthesis: 3, 3
- spermine and spermidine degradation I: 3, 4
- suberin monomers biosynthesis: 3, 3
- 4-hydroxyphenylacetate degradation: 3, 5
- ajugose biosynthesis II (galactinol-independent): 3, 1
- fumiquinazoline D biosynthesis: 3, 4
- gibberellin biosynthesis IV (Gibberella fujikuroi): 3, 3
- biotin biosynthesis II: 3, 2
- L-arginine degradation VI (arginase 2 pathway): 3, 2
- L-tyrosine degradation I: 3, 3
- phosphopantothenate biosynthesis I: 3, 3
- superpathway of methylglyoxal degradation: 3, 4
- propane degradation I: 3, 4
- Pentose and glucuronate interconversions: 3, 2
- lovastatin biosynthesis: 3, 8
- methylglyoxal degradation VI: 3, 13
- olivetol biosynthesis: 3, 1
- oleate beta-oxidation (reductase-dependent, yeast): 3, 2
- pyrimidine deoxyribonucleotides de novo biosynthesis II: 3, 0
- pentose phosphate pathway (oxidative branch) I: 3, 4
- ketogluconate metabolism: 3, 1
- superpathway of N-acetylglucosamine, N-acetylmannosamine and N-acetylneuraminate degradation: 3, 3
- phosphinothricin tripeptide biosynthesis: 3, 5
- Novobiocin biosynthesis: 3, 5
- Glyoxylate and dicarboxylate metabolism: 3, 5
- patulin biosynthesis: 3, 3
- Benzoate degradation: 3, 3
- lipoxin biosynthesis: 3, 1
- gluconeogenesis I: 3, 3
- pyruvate fermentation to butanoate: 3, 3
- pyruvate fermentation to hexanol (engineered): 3, 4
- L-alanine degradation II (to D-lactate): 3, 3
- 2-methylcitrate cycle II: 3, 3
- superpathway of fatty acid biosynthesis initiation (E. coli): 3, 6
- fumitremorgin A biosynthesis: 3, 3
- biotin biosynthesis I: 3, 4
- methyl phomopsenoate biosynthesis: 2, 0
- UDP-N-acetyl-D-galactosamine biosynthesis II: 2, 2
- L-arabinose degradation I: 2, 4
- superpathway of L-methionine biosynthesis (by sulfhydrylation): 2, 2
- spermine and spermidine degradation II: 2, 2
- Lysine degradation: 2, 1
- violdelphin biosynthesis: 2, 1
- superpathway of guanine and guanosine salvage: 2, 2
- D-galactose detoxification: 2, 2
- 9-cis, 11-trans-octadecadienoyl-CoA degradation (isomerase-dependent, yeast): 2, 1
- sucrose degradation V (sucrose alpha-glucosidase): 2, 2
- diploterol and cycloartenol biosynthesis: 2, 1
- allantoin degradation IV (anaerobic): 2, 2
- photorespiration: 2, 4
- oleandomycin activation/inactivation: 2, 3
- heterolactic fermentation: 2, 2
- ethylene biosynthesis I (plants): 2, 2
- phytate degradation I: 2, 2
- 2,2'-dihydroxybiphenyl degradation: 2, 1
- myo-inositol biosynthesis: 2, 2
- Glycerolipid metabolism: 2, 2
- octane oxidation: 2, 2
- chlorosalicylate degradation: 2, 1
- nitroglycerin degradation: 2, 1
- phospholipid remodeling (phosphatidylethanolamine, yeast): 2, 2
- anhydromuropeptides recycling II: 2, 2
- unsaturated, even numbered fatty acid beta-oxidation: 2, 2
- rifamycin B biosynthesis: 2, 2
- cyanide detoxification II: 2, 2
- Citrate cycle (TCA cycle): 2, 1
- Linoleic acid metabolism: 2, 2
- nitrate reduction V (assimilatory): 2, 2
- (R)- and (S)-3-hydroxybutanoate biosynthesis (engineered): 2, 1
- arsenate detoxification I (glutaredoxin): 2, 1
- fructose 2,6-bisphosphate biosynthesis: 2, 2
- phospholipases: 2, 2
- fatty acid alpha-oxidation I: 2, 1
- gamma-glutamyl cycle: 2, 6
- 2,4-dinitrotoluene degradation: 2, 3
- heparin degradation: 2, 2
- 2-oxoglutarate decarboxylation to succinyl-CoA: 2, 4
- acetylaszonalenin biosynthesis: 2, 3
- superpathway of acetate utilization and formation: 2, 2
- dibenzothiophene desulfurization: 2, 1
- botryococcenes and methylated squalene biosynthesis: 2, 1
- D-galactose degradation IV: 2, 2
- L-methionine biosynthesis I: 2, 2
- L-threonine biosynthesis: 2, 3
- mixed acid fermentation: 2, 1
- Phenylpropanoid biosynthesis: 2, 4
- superpathway of ubiquinol-6 biosynthesis (eukaryotic): 2, 2
- ammonia assimilation cycle III: 2, 2
- methylsalicylate degradation: 2, 1
- galactitol degradation: 2, 2
- saframycin A biosynthesis: 2, 2
- Inositol phosphate metabolism: 2, 3
- pyrimidine deoxyribonucleosides degradation: 2, 2
- tRNA splicing I: 2, 2
- curcumin degradation: 2, 3
- cyclohexanol degradation: 2, 3
- superpathway of pyrimidine ribonucleosides salvage: 2, 2
- D-galacturonate degradation III: 2, 2
- phosphatidate biosynthesis (yeast): 2, 2
- dechlorogriseofulvin biosynthesis: 2, 4
- arabidopyrone biosynthesis: 2, 1
- resorcinol degradation: 2, 2
- Pentose phosphate pathway: 2, 3
- superpathay of heme b biosynthesis from glutamate: 2, 1
- bile acid biosynthesis, neutral pathway: 2, 2
- glucosinolate activation: 2, 1
- trans-zeatin biosynthesis: 2, 1
- superpathway of NAD biosynthesis in eukaryotes: 2, 2
- superpathway of L-arginine, putrescine, and 4-aminobutanoate degradation: 2, 5
- fatty acid alpha-oxidation III: 2, 3
- phytol degradation: 2, 4
- NAD phosphorylation and dephosphorylation: 2, 2
- S-methyl-5-thio-alpha-D-ribose 1-phosphate degradation I: 2, 2
- superpathway of 4-aminobutanoate degradation: 2, 4
- adenine and adenosine salvage I: 2, 2
- 4-toluenesulfonate degradation I: 2, 1
- L-lysine degradation V: 2, 2
- stearate biosynthesis I (animals and fungi): 2, 2
- 4-methyl-proline biosynthesis: 2, 1
- plasmalogen degradation: 2, 1
- solasodine glycosylation: 2, 6
- spermine biosynthesis: 2, 1
- Fatty Acid Degradation: 2, 2
- NADH repair: 2, 2
- thiamine salvage II: 2, 1
- diacylglycerol and triacylglycerol biosynthesis: 2, 2
- glycogen biosynthesis II (from UDP-D-Glucose): 2, 1
- m-cresol degradation: 2, 3
- L-tryptophan degradation VI (via tryptamine): 2, 3
- aromatic  glucosinolate activation: 2, 1
- aflatoxins B2 and G2 biosynthesis: 2, 4
- L-cysteine biosynthesis IX (Trichomonas vaginalis): 2, 2
- astaxanthin biosynthesis (bacteria, fungi, algae): 2, 3
- 10-trans-heptadecenoyl-CoA degradation (reductase-dependent, yeast): 2, 2
- icosapentaenoate biosynthesis I (lower eukaryotes): 2, 2
- holomycin biosynthesis: 2, 2
- 3-(4-sulfophenyl)butanoate degradation: 2, 2
- beta-alanine biosynthesis I: 2, 13
- Glycolysis / Gluconeogenesis: 2, 3
- choline degradation II: 2, 1
- chanoclavine I aldehyde biosynthesis: 2, 2
- fusicoccin A biosynthesis: 2, 3
- superpathway of fucose and rhamnose degradation: 2, 9
- 4-hydroxyacetophenone degradation: 2, 2
- formaldehyde assimilation I (serine pathway): 2, 2
- siroheme biosynthesis: 2, 1
- L-citrulline biosynthesis: 2, 4
- L-ascorbate biosynthesis IV: 2, 2
- superpathway of coenzyme A biosynthesis III (mammals): 2, 1
- superpathway of L-cysteine biosynthesis (fungi): 2, 2
- 6-gingerol analog biosynthesis (engineered): 2, 2
- penicillin G and penicillin V biosynthesis: 2, 1
- lyngbyatoxin biosynthesis: 2, 1
- L-cysteine biosynthesis III (from L-homocysteine): 2, 5
- papaverine biosynthesis: 2, 2
- mitochondrial L-carnitine shuttle: 2, 3
- aromatic biogenic amine degradation (bacteria): 2, 2
- cyanate degradation: 2, 1
- L-cysteine biosynthesis I: 2, 4
- L-ornithine biosynthesis II: 2, 2
- retinol biosynthesis: 2, 5
- gramicidin S biosynthesis: 2, 1
- nicotinate degradation III: 2, 2
- cyanidin 3,7-diglucoside polyacylation biosynthesis: 2, 1
- D-myo-inositol (1,4,5)-trisphosphate biosynthesis: 2, 2
- L-methionine biosynthesis III: 2, 3
- nucleoside and nucleotide degradation (archaea): 2, 2
- protein O-mannosylation I (yeast): 2, 4
- Arginine and proline metabolism: 2, 1
- anaerobic aromatic compound degradation (Thauera aromatica): 2, 2
- 2-oxobutanoate degradation I: 1, 5
- reductive acetyl coenzyme A pathway I (homoacetogenic bacteria): 1, 1
- 2-deoxy-D-glucose 6-phosphate degradation: 1, 1
- catechol degradation to beta-ketoadipate: 1, 1
- L-threonine degradation V: 1, 2
- formate to nitrite electron transfer: 1, 1
- aflatoxins B1 and G1 biosynthesis: 1, 3
- two-component alkanesulfonate monooxygenase: 1, 1
- anhydromuropeptides recycling I: 1, 1
- trehalose biosynthesis I: 1, 4
- acrylate degradation: 1, 1
- ectoine biosynthesis: 1, 0
- 4-aminobutanoate degradation V: 1, 1
- phosphatidylglycerol degradation: 1, 1
- glycine betaine biosynthesis III (plants): 1, 1
- (3S)-diazinane-3-carboxylate biosynthesis: 1, 1
- pentose phosphate pathway (non-oxidative branch): 1, 1
- Porphyrin and chlorophyll metabolism: 1, 1
- chitin degradation I (archaea): 1, 1
- thiamine diphosphate biosynthesis III (Staphylococcus): 1, 1
- UREA CYCLE: 1, 1
- vindoline and vinblastine biosynthesis: 1, 2
- UMP biosynthesis III: 1, 1
- L-threonine degradation III (to methylglyoxal): 1, 5
- tetrapyrrole biosynthesis II (from glycine): 1, 1
- juvenile hormone III biosynthesis I: 1, 1
- cholesterol biosynthesis I: 1, 3
- oxalate biosynthesis: 1, 1
- Nicotinate and nicotinamide metabolism: 1, 1
- dimethyl sulfide degradation I: 1, 5
- folate transformations I: 1, 1
- beta-Alanine metabolism: 1, 8
- L-dopa and L-dopachrome biosynthesis: 1, 3
- indole glucosinolate activation (herbivore attack): 1, 2
- sulfoacetaldehyde degradation III: 1, 1
- superpathway of pyrimidine deoxyribonucleotides de novo biosynthesis (E. coli): 1, 1
- xanthine and xanthosine salvage: 1, 1
- dolichol and dolichyl phosphate biosynthesis: 1, 3
- superpathway of taurine degradation: 1, 8
- ethanol degradation I: 1, 3
- chaetoglobosin A biosynthesis: 1, 1
- 4-aminobutanoate degradation III: 1, 3
- superpathway of acetyl-CoA biosynthesis: 1, 1
- Transport, mitochondrial membrane: 1, 0
- pyrimidine ribonucleosides salvage I: 1, 1
- ethylene biosynthesis II (microbes): 1, 1
- beta-alanine biosynthesis II: 1, 2
- phenylethylamine degradation I: 1, 2
- 3-hydroxy-L-homotyrosine biosynthesis: 1, 1
- creatinine degradation I: 1, 1
- cis-vaccenate biosynthesis: 1, 1
- FR-900098 and FR-33289 antibiotics biosynthesis: 1, 2
- adenine salvage: 1, 1
- thiamine salvage III: 1, 1
- mithramycin biosynthesis: 1, 1
- Phenylalanine, tyrosine and tryptophan biosynthesis: 1, 1
- naphthalene degradation (anaerobic): 1, 1
- putrescine degradation III: 1, 1
- pyruvate fermentation to ethanol II: 1, 1
- fatty acid beta-oxidation V (unsaturated, odd number, di-isomerase-dependent): 1, 1
- vitamin B6 degradation: 1, 1
- heme b biosynthesis II (anaerobic): 1, 1
- aldoxime degradation: 1, 1
- ceramide degradation: 1, 1
- 3-phenylpropanoate degradation: 1, 1
- Caprolactam degradation: 1, 1
- cholesterol degradation to androstenedione II (cholesterol dehydrogenase): 1, 1
- diphthamide biosynthesis I (archaea): 1, 1
- nitrilotriacetate degradation: 1, 1
- K-252 biosynthesis: 1, 1
- 5'-deoxyadenosine degradation I: 1, 1
- pyrimidine ribonucleosides salvage II: 1, 1
- aspartate superpathway: 1, 0
- L-arginine degradation I (arginase pathway): 1, 1
- mevalonate degradation: 1, 2
- aerobactin biosynthesis: 1, 1
- glycerol-3-phosphate shuttle: 1, 1
- pyrimidine deoxyribonucleotides de novo biosynthesis IV: 1, 0
- L-tryptophan degradation XI (mammalian, via kynurenine): 1, 1
- cis-zeatin biosynthesis: 1, 1
- deoxynivalenol biosynthesis: 1, 1
- 2-nitrophenol degradation: 1, 4
- vicianin bioactivation: 1, 1
- urea degradation II: 1, 2
- L-arginine biosynthesis II (acetyl cycle): 1, 1
- zwittermicin A biosynthesis: 1, 1
- nicotine biosynthesis: 1, 0
- capsaicin biosynthesis: 1, 2
- inosine 5'-phosphate degradation: 1, 1
- beta-alanine biosynthesis IV: 1, 1
- curcuminoid biosynthesis: 1, 1
- indole glucosinolate activation (intact plant cell): 1, 2
- L-phenylalanine degradation III: 1, 2
- Bisphenol degradation: 1, 2
- superpathway of cytosolic glycolysis (plants), pyruvate dehydrogenase and TCA cycle: 1, 4
- ophiobolin F biosynthesis: 1, 2
- atromentin biosynthesis: 1, 1
- Glycerophospholipid metabolism: 1, 2
- sporopollenin precursors biosynthesis: 1, 1
- D-arabinose degradation I: 1, 2
- ferrichrome A biosynthesis: 1, 2
- icosapentaenoate biosynthesis VI (fungi): 1, 1
- elloramycin biosynthesis: 1, 1
- 2-methylcitrate cycle I: 1, 1
- Histidine metabolism: 1, 1
- isopropylamine degradation: 1, 2
- pentalenolactone biosynthesis: 1, 1
- sorgoleone biosynthesis: 1, 1
- L-ascorbate biosynthesis V: 1, 1
- (+)-camphor degradation: 1, 2
- D-galacturonate degradation II: 1, 1
- nitrate reduction III (dissimilatory): 1, 1
- D-sorbitol degradation I: 1, 1
- glycerol degradation V: 1, 1
- Thiamine metabolism: 1, 1
- adenine and adenosine salvage V: 1, 1
- mannitol cycle: 1, 1
- 4-toluenecarboxylate degradation: 1, 1
- linuron degradation: 1, 3
- L-asparagine degradation III (mammalian): 1, 2
- acetyl-CoA fermentation to butanoate II: 1, 1
- superpathway of coenzyme A biosynthesis I (bacteria): 1, 0
- S-methyl-5'-thioadenosine degradation II: 1, 3
- methylglyoxal degradation V: 1, 1
- hypotaurine degradation: 1, 8
- L-glutamate biosynthesis IV: 1, 1
- homoglutathione biosynthesis: 1, 1
- tetrahydromethanopterin biosynthesis: 1, 1
- Atrazine degradation: 1, 1
- coniferin metabolism: 1, 2
- kanamycin biosynthesis: 1, 1
- homofuraneol biosynthesis: 1, 3
- chitin degradation II (Vibrio): 1, 1
- superpathway of L-asparagine biosynthesis: 1, 1
- tetracycline resistance: 1, 3
- geodin biosynthesis: 1, 1
- NADPH repair (eukaryotes): 1, 1
- L-homoserine biosynthesis: 1, 1
- sphingosine and sphingosine-1-phosphate metabolism: 1, 1
- thioredoxin pathway: 1, 1
- TCA cycle IV (2-oxoglutarate decarboxylase): 1, 1
- reductive TCA cycle I: 1, 3
- 4-nitrotoluene degradation I: 1, 1
- pyrimidine deoxyribonucleotides biosynthesis from CTP: 1, 0
- Tryptophan metabolism: 1, 1
- gamma-resorcylate degradation II: 1, 1
- peramine biosynthesis: 1, 3
- linoleate biosynthesis I (plants): 1, 1
- glutathione-peroxide redox reactions: 1, 1
- phospholipid remodeling (phosphatidylcholine, yeast): 1, 1
- Riboflavin metabolism: 1, 0
- guadinomine B biosynthesis: 1, 1
- pyrimidine nucleobases salvage I: 1, 1
- Folate biosynthesis: 1, 1
- formaldehyde oxidation IV (thiol-independent): 1, 1
- superpathway of trichothecene biosynthesis: 1, 3
- jadomycin biosynthesis: 1, 1
- L-arginine degradation VIII (arginine oxidase pathway): 1, 1
- N-acetylglucosamine degradation II: 1, 1
- 2,4-dichlorophenoxyacetate degradation: 1, 2
- jasmonic acid biosynthesis: 1, 1
- L-leucine degradation III: 1, 3
- cardiolipin biosynthesis II: 1, 1
- nicotine degradation I (pyridine pathway): 1, 1
- acetoin degradation: 1, 1
- quinate degradation II: 1, 1
- propanoyl CoA degradation I: 1, 2
- lactose degradation III: 1, 2
- Steroid hormone biosynthesis: 1, 1
- glycerol degradation I: 1, 2
- betalamic acid biosynthesis: 1, 1
- L-arginine degradation IV (arginine decarboxylase/agmatine deiminase pathway): 1, 2
- inosine-5'-phosphate biosynthesis II: 1, 1
- 1,8-cineole degradation: 1, 1
- UDP-N-acetyl-D-galactosamine biosynthesis III: 1, 1
- 4-nitrophenol degradation II: 1, 1
- L-arginine degradation VII (arginase 3 pathway): 1, 1
- taurine biosynthesis I: 1, 1
- D-glucuronate degradation II: 1, 1
- GABA shunt: 1, 1
- superpathway of tetrahydroxyxanthone biosynthesis: 1, 1
- docosahexaenoate biosynthesis I (lower eukaryotes): 1, 1
- D-galactonate degradation: 1, 1
- norspermidine biosynthesis: 1, 1
- (4Z,7Z,10Z,13Z,16Z)-docosapentaenoate biosynthesis (6-desaturase): 1, 1
- acetoacetate degradation (to acetyl CoA): 1, 2
- taurine degradation I: 1, 1
- ethylmalonyl-CoA pathway: 1, 1
- L-cysteine degradation I: 1, 1
- incomplete reductive TCA cycle: 1, 1
- 2-propylphenol degradation: 1, 1
- pyrimidine ribonucleosides salvage III: 1, 1
- harzianum A and trichodermin biosynthesis: 1, 2
- melibiose degradation: 1, 1
- methanol oxidation to formaldehyde II: 1, 2
- ascorbate glutathione cycle: 1, 1
- glycerophosphodiester degradation: 1, 1
- isopenicillin N biosynthesis: 1, 16
- Heparan sulfate degradation: 1, 1
- adenine and adenosine salvage VI: 1, 1
- indole-3-acetate biosynthesis III (bacteria): 1, 2
- choline-O-sulfate degradation: 1, 1
- L-arginine degradation (Stickland reaction): 1, 1
- L-dopa degradation: 1, 2
- oleate beta-oxidation (isomerase-dependent, yeast): 1, 1
- glyoxylate assimilation: 1, 2
- L-lysine degradation XI (mammalian): 1, 1
- glycine betaine biosynthesis I (Gram-negative bacteria): 1, 1
- ppGpp biosynthesis: 1, 1
- Valine, leucine and isoleucine biosynthesis: 1, 1
- L-serine biosynthesis II: 1, 1
- adenine and adenosine salvage III: 1, 1
- purine ribonucleosides degradation: 1, 2
- indole-3-acetate biosynthesis II: 1, 1
- ferrichrome biosynthesis: 1, 3
- pyrimidine nucleobases salvage II: 1, 1
- indole-3-acetate biosynthesis V (bacteria and fungi): 1, 1
- geranylgeranyl diphosphate biosynthesis: 1, 2
- L-phenylalanine degradation IV (mammalian, via side chain): 1, 1
- xylitol degradation: 1, 1
- phosphatidylcholine biosynthesis V: 1, 1
- palmitoleate biosynthesis I (from (5Z)-dodec-5-enoate): 1, 1
- Chloroalkane and chloroalkene degradation: 1, 1
- tRNA-uridine 2-thiolation (mammalian mitochondria): 1, 2
- paxilline and diprenylpaxilline biosynthesis: 1, 1
- 4-chloro-2-methylphenoxyacetate degradation: 1, 2
- mycobacterial sulfolipid biosynthesis: 1, 1
- vitamin E biosynthesis (tocopherols): 1, 4
- L-lysine degradation IV: 1, 1
- L-alanine biosynthesis I: 1, 3
- Retinol metabolism: 1, 7
- L-glutamate biosynthesis III: 1, 1
- superpathway of (Kdo)2-lipid A biosynthesis: 1, 1
- pyrimidine deoxyribonucleotide phosphorylation: 1, 1
- 3-hydroxyquinaldate biosynthesis: 1, 1
- coumestrol biosynthesis: 1, 3
- phosalacine biosynthesis: 1, 1
- Starch and sucrose metabolism: 1, 3
- diphthamide biosynthesis II (eukaryotes): 1, 1
- glycogen biosynthesis III (from alpha-maltose 1-phosphate): 1, 4
- pyrimidine deoxyribonucleotides dephosphorylation: 1, 2
- superpathway of hexitol degradation (bacteria): 1, 1
- polyethylene terephthalate degradation: 1, 3
- methyl tert-butyl ether degradation: 1, 2
- deacetylcephalosporin C biosynthesis: 1, 2
- ketolysis: 1, 2
- oleate beta-oxidation (thioesterase-dependent, yeast): 1, 1
- bile acid 7beta-dehydroxylation: 1, 3
- farnesylcysteine salvage pathway: 1, 1
- superpathway of hexuronide and hexuronate degradation: 1, 1
- 10-trans-heptadecenoyl-CoA degradation (MFE-dependent, yeast): 1, 1
- toxoflavin biosynthesis: 1, 1
- phenolphthiocerol biosynthesis: 1, 1
- drosopterin and aurodrosopterin biosynthesis: 1, 1
- mandelate degradation I: 1, 2
- cellulose and hemicellulose degradation (cellulolosome): 1, 1
- cellulose degradation II (fungi): 1, 1
- sphingolipid biosynthesis (yeast): 1, 1
- benzoyl-CoA degradation I (aerobic): 1, 1
- superpathway of L-arginine and L-ornithine degradation: 1, 1
- caffeine degradation V (bacteria, via trimethylurate): 1, 3
- S-methyl-5-thio-alpha-D-ribose 1-phosphate degradation II: 1, 1
- Methane metabolism: 1, 1
- anthranilate degradation II (aerobic): 1, 3
- reactive oxygen species degradation: 1, 1
- L-cysteine degradation III: 1, 1
- oleate biosynthesis II (animals and fungi): 1, 1
- Vitamin B6 metabolism: 1, 1
- superpathway of glycerol degradation to 1,3-propanediol: 1, 1
- superpathway of cholesterol degradation I (cholesterol oxidase): 1, 3
- alpha-cyclopiazonate detoxification: 1, 2
- esculetin biosynthesis: 1, 1
- oxalate degradation V: 1, 1
- hemoglobin degradation: 1, 1
- ribose phosphorylation: 1, 2
- heme a biosynthesis: 1, 1
- resolvin D biosynthesis: 1, 1
- inositol diphosphates biosynthesis: 1, 1
- 2-hydroxybiphenyl degradation: 1, 1
- flavin biosynthesis III (fungi): 1, 1
- glycogen degradation I: 1, 1
- L-fucose degradation II: 1, 1
- D-arabinose degradation II: 1, 1
- L-asparagine biosynthesis II: 1, 1
- glutathione biosynthesis: 1, 1
- gamma-butyrobetaine degradation: 1, 1
- Arachidonic acid metabolism: 1, 1
- cholesterol biosynthesis III (via desmosterol): 1, 1
- emetine biosynthesis: 1, 1
- purine nucleotides degradation II (aerobic): 1, 1
- pyruvate fermentation to acetate VIII: 1, 2
- glutaminyl-tRNAgln biosynthesis via transamidation: 1, 1
- superpathway of betalain biosynthesis: 1, 2
- D-galactarate degradation I: 1, 2
- serotonin degradation: 1, 1
- protein N-glycosylation processing of proteins targeted for retention in cellular organelles (cis-Golgi, yeast): 1, 1
- caffeine degradation III (bacteria, via demethylation): 1, 1
- formaldehyde assimilation III (dihydroxyacetone cycle): 1, 2
- L-glutamate degradation IV: 1, 1
- alpha-tocopherol degradation: 1, 2
- thiocoraline biosynthesis: 1, 1
- clavulanate biosynthesis: 1, 1
- C4 photosynthetic carbon assimilation cycle, NAD-ME type: 1, 1
- gentisate degradation II: 1, 3
- neurosporaxanthin biosynthesis: 1, 1
- superpathway of aromatic compound degradation via 3-oxoadipate: 1, 2
- NADPH repair (prokaryotes): 1, 1
- superpathway of unsaturated fatty acids biosynthesis (E. coli): 1, 1
- glycine biosynthesis III: 1, 1
- D-galactose degradation II: 1, 2
- trehalose degradation V: 1, 1
- delphinidin diglucoside biosynthesis (acyl-glucose dependent): 1, 1
- L-tryptophan degradation X (mammalian, via tryptamine): 1, 1
- icosapentaenoate biosynthesis V (8-desaturase, lower eukaryotes): 1, 1
- UDP-alpha-D-glucuronate biosynthesis (from myo-inositol): 1, 2
- acetyl-CoA biosynthesis II (NADP-dependent pyruvate dehydrogenase): 1, 1
- glucose degradation (oxidative): 1, 2
- NAD/NADH phosphorylation and dephosphorylation: 1, 1
- D-malate degradation: 1, 1
- dehydroscoulerine biosynthesis: 1, 2
- pseudouridine degradation: 1, 2
- mannitol degradation II: 1, 2
- N6-L-threonylcarbamoyladenosine37-modified tRNA biosynthesis: 1, 1
- ethylene biosynthesis IV (engineered): 1, 1
- ADP-L-glycero-beta-D-manno-heptose biosynthesis: 1, 1
- queuosine biosynthesis II (queuine salvage): 1, 1
- (-)-dehydrodiconiferyl alcohol degradation: 1, 2
- superpathway of pyridoxal 5'-phosphate biosynthesis and salvage: 1, 1
- thio-molybdenum cofactor biosynthesis: 1, 1
- Limonene and pinene degradation: 1, 2
- D-galactose degradation I (Leloir pathway): 1, 1
- 2-isopropylphenol degradation: 1, 1
- myo-, chiro- and scyllo-inositol degradation: 1, 4
- very long chain fatty acid biosynthesis I: 1, 1
- Amino sugar and nucleotide sugar metabolism: 1, 2
- glutathione-mediated detoxification I: 1, 7
- L-methionine degradation I (to L-homocysteine): 1, 1
- L-ascorbate biosynthesis II (L-gulose pathway): 1, 2
- citrate degradation: 1, 1
- alpha-cyclopiazonate biosynthesis: 1, 1
- Carbon fixation pathways in prokaryotes: 1, 1
- Nitrogen metabolism: 1, 1
- oxalate degradation VI: 1, 1
- spermidine biosynthesis I: 1, 1
- dissimilatory sulfate reduction I (to hydrogen sufide)): 1, 1
- nivalenol biosynthesis: 1, 5
- pyridoxal 5'-phosphate salvage II (plants): 1, 1
- trans-4-hydroxy-L-proline degradation II: 1, 1
- D-gluconate degradation: 1, 1
- pyrimidine deoxyribonucleosides salvage: 1, 0
- ajmaline and sarpagine biosynthesis: 1, 3
- furcatin degradation: 1, 1
- pyridoxal 5'-phosphate biosynthesis II: 1, 2
- fusaric acid biosynthesis: 1, 1
- lipoate biosynthesis and incorporation III (Bacillus): 1, 1
- sulfoquinovose degradation I: 1, 1
- Ascorbate and aldarate metabolism: 1, 2
- Styrene degradation: 1, 1
- nitrate reduction IX (dissimilatory): 1, 1
- glycine biosynthesis IV: 1, 3
- prenylated FMNH2 biosynthesis: 1, 1
- arachidonate metabolites biosynthesis: 1, 1
- histamine degradation: 1, 1
- Butanoate metabolism: 1, 3
- pelargonidin diglucoside biosynthesis (acyl-glucose dependent): 1, 1
- nitrate reduction II (assimilatory): 1, 1
- ergothioneine biosynthesis II (fungi): 1, 1
- gallate degradation II: 1, 1
- 2-nitrobenzoate degradation I: 1, 1
- 2-oxoisovalerate decarboxylation to isobutanoyl-CoA: 1, 1
- tetracenomycin C biosynthesis: 1, 1
- queuosine biosynthesis: 1, 1
- 1,3-propanediol biosynthesis (engineered): 1, 13
- 3-hydroxypropanoate cycle: 1, 1
- uracil degradation III: 1, 1
- all-trans-decaprenyl diphosphate biosynthesis: 1, 1
- terrequinone A biosynthesis: 1, 1
- phenol degradation I (aerobic): 1, 3
- superpathway of salicylate degradation: 1, 1
- 4-hydroxymandelate degradation: 1, 2
- sulfur disproportionation I (anaerobic): 1, 1
- rutin degradation: 1, 1
- 4-oxopentanoate degradation: 1, 2
- creatinine degradation II: 1, 1
- plant sterol biosynthesis: 1, 1
- dimethyl sulfide degradation II (oxidation): 1, 1
- arsenate detoxification III (mycothiol): 1, 1
- leukotriene biosynthesis: 1, 1
- Exchange reactions: 1, 0

Biomass reaction biomass formation: 0.04 part of biomass + 0.25 part of biomass + 0.0001 part of biomass + 0.01 part of biomass + 104 H2O + 0.45 part of biomass + 0.08 part of biomass + 0.035 part of biomass => biomass